TRNA-queuosine biosynthesis in Sphingomonas piscis

Class: tRNA modification. Proteins placed by automatic annotation (unreviewed entries).

Member: preQ1 synthase (EC 1.7.1.13). Genes: queF (G7077_09840, A0A6G7YQY7)
  7-aminomethyl-7-carbaguanine + 2 NADP(+) = 7-cyano-7-carbaguanine + 2 NADPH + 3 H(+) [RHEA:13409]
Member: S-adenosylmethionine:tRNA ribosyltransferase-isomerase (EC 2.4.99.17). Genes: queA (G7077_01895, A0A6G7YM79)
  7-aminomethyl-7-carbaguanosine(34) in tRNA + S-adenosyl-L-methionine = epoxyqueuosine(34) in tRNA + adenine + L-methionine + 2 H(+) [RHEA:32155]
Member: epoxyqueuosine reductase (EC 1.17.99.6). Genes: queG (G7077_07530, A0A6G7YPV5)
  epoxyqueuosine(34) in tRNA + AH2 = queuosine(34) in tRNA + A + H2O [RHEA:32159]
